Pyridoxal 5'-phosphate salvage in Pararobbsia silviterrae

Class: Cofactor metabolism. Proteins placed by automatic annotation (unreviewed entries).

Sub-pathway: pyridoxal 5'-phosphate from pyridoxine 5'-phosphate
Step 1 of 1: pyridoxal 5'-phosphate synthase (EC 1.4.3.5). Genes: pdxH (D7S86_09165, A0A494Y7E3)
  pyridoxine 5'-phosphate + O2 = pyridoxal 5'-phosphate + H2O2 [RHEA:15149]
  pyridoxamine 5'-phosphate + O2 + H2O = pyridoxal 5'-phosphate + H2O2 + NH4(+) [RHEA:15817]
